Organism: Citrus clementina
Source: MapMan bin assignment (PLAZA 5.0)

Genes assigned to this bin (1):
- LOC18040497 (survival of motor neuron-related-splicing factor 30)

MapMan bin: RNA processing > pre-mRNA splicing > U2-type-intron-specific major spliceosome > U2 small nuclear ribonucleoprotein particle (snRNP) > pre-mRNA splicing factor (SPF30)
Identifier: 16.2.1.2.6
Parent bin: RNA processing > pre-mRNA splicing > U2-type-intron-specific major spliceosome > U2 small nuclear ribonucleoprotein particle (snRNP)
